Organism: Candida albicans SC5314. Proteins placed by automatic annotation (unreviewed entries).

Sub-pathway: L-homoserine from L-aspartate
Step 3 of 3: homoserine dehydrogenase (EC 1.1.1.3). Genes: HOM6 (CAALFM_C102620CA, Q5AIA2)
  L-homoserine + NADP(+) = L-aspartate 4-semialdehyde + NADPH + H(+) [RHEA:15761]

Pathway: L-methionine biosynthesis via de novo pathway (amino-acid biosynthesis) in Candida albicans SC5314.
